Oxidative phosphorylation in Evansella cellulosilytica DSM 2522

Class: Energy metabolism. Proteins placed by automatic annotation (unreviewed entries).

Member: cytochrome-c oxidase (EC 7.1.1.9). Genes: Bcell_2639 (E6TUK6)
  4 Fe(II)-[cytochrome c] + O2 + 8 H(+)(in) = 4 Fe(III)-[cytochrome c] + 2 H2O + 4 H(+)(out) [RHEA:11436]
